Organism: Cyanidioschyzon merolae
Source: MapMan bin assignment (Mercator4 X4, Ensembl Plants 39)

Helicase activities (2):
- CYME_CME073C (ATP-dependent RNA helicase p47)
- CYME_CMM048C (pre-mRNA splicing factor ATP-dependent RNA helicase PRP43)

MapMan bin: RNA processing > RNA splicing > spliceosome assembly/disassembly
Identifier: 16.4.7
Parent bin: RNA processing > RNA splicing
Child terms with annotated genes: RNA processing > RNA splicing > spliceosome assembly/disassembly > RNA helicase activities (2)
